Organism: Megasphaera elsdenii DSM 20460. Proteins placed by automatic annotation (unreviewed entries).

Other members. Genes: efp (MELS_1004, G0VP48)

Pathway: polypeptide chain elongation (protein biosynthesis) in Megasphaera elsdenii DSM 20460.
